2-deoxy-D-ribose 1-phosphate degradation in Seonamhaeicola algicola

Class: Carbohydrate degradation. Proteins placed by automatic annotation (unreviewed entries).

Sub-pathway: D-glyceraldehyde 3-phosphate and acetaldehyde from 2-deoxy-alpha-D-ribose 1-phosphate
Step 2 of 2: deoxyribose-phosphate aldolase (EC 4.1.2.4). Genes: deoC (FUA26_00545, A0A5C7B1G2), deoC (FUA26_00540, A0A5C7B5E6)
  2-deoxy-D-ribose 5-phosphate = D-glyceraldehyde 3-phosphate + acetaldehyde [RHEA:12821]
